EMBL GEMs Polycyclovorans algicola TG408: Energy Metabolism
Organism: Polycyclovorans algicola TG408
3 reactions and 2 genes.
The model file names no subsystems; reactions are grouped by the subsystem or pathway that their identifiers have in BiGG, VMH, KEGG or MetaCyc, so a group may be only a fragment of its pathway.

- 2 Fe3+ [extracellular space] + Ubiquinol [cytosol] -> 2 Fe2+ [extracellular space] + 2 H+ [extracellular space] + Ubiquinone [cytosol]. Quinon:iron(III) oxidoreductase, no gene assigned.
- 3 H+ [cytosol] + NADH [cytosol] + Ubiquinone [cytosol] -> NAD+ [cytosol] + 2 H+ [extracellular space] + Ubiquinol [cytosol]. NADH dehydrogenase, encoded by WP_029890258.1.
- FADH2 + Ubiquinone -> FAD + Ubiquinol in the cytosol. Succinate dehydrogenase cytochrome b, encoded by WP_029890565.1.

Genes: WP_029890258.1, WP_029890565.1